# Selenocompound metabolism - Enterococcus innesii
KEGG pathway eie00450
Organism: Enterococcus innesii (Prokaryotes > Bacteria > Bacilli > Enterococcus)
The steps and any description are KEGG's general ones. This genome's genes are matched to them by orthology.
Class: Metabolism > Metabolism of other amino acids

## Reactions
  L-Selenocysteine => L-Alanine + Hydrogen selenide. L-Selenocysteine + Reduced acceptor <=> Hydrogen selenide + L-Alanine + Acceptor (R03599, EC 4.4.1.16). Catalysed by cysteine desulfurase / selenocysteine lyase: nifS_2 (ENLAB_23410).
  L-Seryl-tRNA(Sec) + Selenophosphoric acid => L-Selenocysteinyl-tRNA(Sec). L-Seryl-tRNA(Sec) + Selenophosphoric acid <=> L-Selenocysteinyl-tRNA(Sec) + Orthophosphate (R08219, EC 2.9.1.1). Catalysed by L-seryl-tRNA(Ser) seleniumtransferase: selA (ENLAB_05070).
  L-Selenocysteine => L-Selenocystathionine. O-Phosphorylhomoserine + L-Selenocysteine <=> L-Selenocystathionine + Orthophosphate (R04944, EC 2.5.1.48). Catalysed by cystathionine gamma-synthase: metC_2 (ENLAB_06690).
  L-Selenocystathionine => Selenohomocysteine. L-Selenocystathionine + H2O <=> Selenohomocysteine + Ammonia + Pyruvate (R04941, EC 4.4.1.13). Catalysed by cysteine-S-conjugate beta-lyase: metC_1 (ENLAB_02680); cysteine-S-conjugate beta-lyase: patB_1 (ENLAB_06700), patB_2 (ENLAB_24470).
  L-Selenomethionine => Selenomethionyl-tRNA(Met). ATP + L-Selenomethionine + tRNA(Met) <=> AMP + Diphosphate + Selenomethionyl-tRNA(Met) (R04773, EC 6.1.1.10). Catalysed by methionyl-tRNA synthetase: metG (ENLAB_12810).
  L-Selenocysteine => L-Selenocystathionine. O-Succinyl-L-homoserine + L-Selenocysteine <=> L-Selenocystathionine + Succinate (R04946, EC 2.5.1.48). Catalysed by cystathionine gamma-synthase: metC_2.
  Selenite => Hydrogen selenide. Hydrogen selenide + 3 NADP+ + 3 H2O <=> Selenite + 3 NADPH + 5 H+ (R03596, EC 1.8.1.9). Catalysed by thioredoxin reductase (NADPH): trxB_1 (ENLAB_03860).
  Methylselenic acid => Methaneselenol. 2 NADPH + 2 H+ + Methylselenic acid <=> 2 NADP+ + 2 H2O + Methaneselenol (R09372, EC 1.8.1.9). Catalysed by thioredoxin reductase (NADPH): trxB_1.
